MapMan bin: Photosynthesis > photophosphorylation > cytochrome b6/f complex > assembly > CCB cytochrome b6 maturation system (system IV) > assembly factor (CCB4)
Species: Sequoiadendron giganteum
Database: MapMan bin assignment (PLAZA 5.0)
Identifier: 1.1.2.9.1.4
Parent bin: Photosynthesis > photophosphorylation > cytochrome b6/f complex > assembly > CCB cytochrome b6 maturation system (system IV)

Genes assigned to this bin (2):
- SEGI_10943
- SEGI_22816
